# Fructose and mannose metabolism - Proteus vulgaris
KEGG pathway pvg00051
Organism: Proteus vulgaris (Prokaryotes > Bacteria > Enterobacteria > Proteus)
Derived from the reference map by orthology, which does not show that the pathway is active here.
Class: Metabolism > Carbohydrate metabolism

## Reactions
- D-Fructose => D-Fructose 6-phosphate. ATP + D-Fructose <=> ADP + D-Fructose 6-phosphate (R00760, EC 2.7.1.4). Catalysed by fructokinase: CRN77_08030.
- D-Fructose 6-phosphate => D-Fructose 1,6-bisphosphate. ATP + D-Fructose 6-phosphate <=> ADP + D-Fructose 1,6-bisphosphate (R00756, EC 2.7.1.11). Catalysed by 6-phosphofructokinase 1: pfkA (CRN77_03680).
- D-Fructose 1,6-bisphosphate => D-Fructose 6-phosphate. D-Fructose 1,6-bisphosphate + H2O <=> D-Fructose 6-phosphate + Orthophosphate (R00762, EC 3.1.3.11). Catalysed by fructose-1,6-bisphosphatase II: glpX (CRN77_11415); fructose-1,6-bisphosphatase I: CRN77_02685.
- D-Fructose 1,6-bisphosphate <=> D-Glyceraldehyde 3-phosphate. D-Fructose 1,6-bisphosphate <=> Glycerone phosphate + D-Glyceraldehyde 3-phosphate (R01068, EC 4.1.2.13). Catalysed by fructose-bisphosphate aldolase, class II: CRN77_00060; fructose-bisphosphate aldolase, class I: CRN77_11060.
- D-Glyceraldehyde 3-phosphate <=> Glycerone phosphate (R01015, EC 5.3.1.1). Catalysed by triosephosphate isomerase (TIM): CRN77_03670.
- D-Fructose 1-phosphate <=> Glycerone phosphate + D-Glyceraldehyde (R02568, EC 4.1.2.13). Catalysed by fructose-bisphosphate aldolase, class II: CRN77_00060; fructose-bisphosphate aldolase, class I: CRN77_11060.
- D-Fructose 1-phosphate => D-Fructose 1,6-bisphosphate. ATP + D-Fructose 1-phosphate <=> ADP + D-Fructose 1,6-bisphosphate (R13203, EC 2.7.1.56). Catalysed by 1-phosphofructokinase: CRN77_15145, CRN77_08200.
- alpha-D-Glucose <=> D-Fructose (R00878, EC 5.3.1.5). Catalysed by xylose isomerase: xylA (CRN77_13070).
- D-Allose 6-phosphate <=> D-Allulose 6-phosphate (R09030, EC 5.3.1.6). Catalysed by ribose 5-phosphate isomerase B: CRN77_06595.
- D-Mannitol 1-phosphate <=> Mannitol. D-Mannitol 1-phosphate + H2O <=> Mannitol + Orthophosphate (R02167, EC 3.1.3.22). Catalysed by mannitol-1-/sugar-/sorbitol-6-phosphatase: CRN77_10060; mannitol-1-/sugar-/sorbitol-6-/2-deoxyglucose-6-phosphatase: CRN77_14040.
